UMP biosynthesis via salvage pathway in Actinophytocola xanthii

Class: Pyrimidine metabolism. Proteins placed by automatic annotation (unreviewed entries).

Sub-pathway: UMP from uracil
Step 1 of 1: uracil phosphoribosyltransferase (EC 2.4.2.9). Genes: BU204_30190 (A0A1Q8CAH1)
  UMP + diphosphate = 5-phospho-alpha-D-ribose 1-diphosphate + uracil [RHEA:13017]
